Organism: Cohnella lubricantis. Proteins placed by automatic annotation (unreviewed entries).

Sub-pathway: glycerone phosphate from L-rhamnose
Step 1 of 3: L-rhamnose isomerase (EC 5.3.1.14). Genes: rhaA (H4Q31_04525, A0A841TBG5)
  L-rhamnopyranose = L-rhamnulose [RHEA:23160]

Pathway: L-rhamnose degradation (carbohydrate degradation) in Cohnella lubricantis.
